MapMan bin: Lipid metabolism > glycerolipid biosynthesis > phosphatidylethanolamine > CDP-ethanolamine pathway > serine decarboxylase
Species: Anthoceros agrestis
Database: MapMan bin assignment (PLAZA 5.0)
Identifier: 5.2.4.1.1
Parent bin: Lipid metabolism > glycerolipid biosynthesis > phosphatidylethanolamine > CDP-ethanolamine pathway

Genes assigned to this bin (1):
- AagrBONN_evm.TU.Sc2ySwM_228.1470
